(R)-pantothenate biosynthesis in Streptomyces alboniger

Class: Cofactor biosynthesis. Proteins placed by automatic annotation (unreviewed entries).

Sub-pathway: (R)-pantoate from 3-methyl-2-oxobutanoate
Step 1 of 2: 3-methyl-2-oxobutanoate hydroxymethyltransferase (EC 2.1.2.11). Genes: panB (CP975_09960, A0A5J6HKU8)
  (6R)-5,10-methylene-5,6,7,8-tetrahydrofolate + 3-methyl-2-oxobutanoate + H2O = 2-dehydropantoate + (6S)-5,6,7,8-tetrahydrofolate [RHEA:11824]

Sub-pathway: beta-alanine from L-aspartate
Step 1 of 1: aspartate 1-decarboxylase (EC 4.1.1.11). Genes: panD (CP975_31715, A0A5J6HRM0), panD (CP975_33360, A0A5J6HTW5)
  L-aspartate + H(+) = beta-alanine + CO2 [RHEA:19497]

Sub-pathway: (R)-pantothenate from (R)-pantoate and beta-alanine
Step 1 of 1: pantoate--beta-alanine ligase (AMP-forming) (EC 6.3.2.1). Genes: panC (CP975_19770, A0A5J6HIS9)
  (R)-pantoate + beta-alanine + ATP = (R)-pantothenate + AMP + diphosphate + H(+) [RHEA:10912]
